Asparagine biosynthesis in Parasynechococcus marenigrum WH 8102

Genome GCF_000195975.1 (Cyanobacteriota); 1 of 2 orthologous groups present.

- AsnB, Asparagine synthetase B (glutamine-hydrolyzing) (COG0367; EC 6.3.5.4): TX72_RS12420 (WP_011129306.1, 674 aa)
Not found in this genome: AsnA (COG2502)
